Organism: Changpingibacter yushuensis JY-X040, genome GCF_014041995.1 (Actinomycetota); 1 of 8 orthologous groups of one pathway present.

- dxs, Deoxyxylulose-5-phosphate synthase (COG1154; EC 2.2.1.7): H2O17_RS07000 (WP_182049039.1, 635 aa)
  D-glyceraldehyde 3-phosphate + pyruvate + H(+) = 1-deoxy-D-xylulose 5-phosphate + CO2
Not found in this genome: PdxB (COG1052), pdxA (COG1995), pdxJ (COG0854), pdxK (COG2240), pdxH (COG0259), SNZ1 (COG0214), SNZ2 (COG0311)

Pathway or system: Pyridoxal phosphate biosynthesis.
